Organism: Marinobacter zhejiangensis. Proteins placed by automatic annotation (unreviewed entries).

Other members. Genes: SAMN04487963_0784 (A0A1I4M191)

Pathway: nitrate reduction (assimilation) (nitrogen metabolism) in Marinobacter zhejiangensis.
